Organism: Lactuca sativa
Source: LettuceCyc enzyme list, placed on PMN pathways by enzyme name (computationally predicted pathway/genome database)

Steps:
1. hν [cytosol] + 2 plastoquinone + 4 H+ [out] + 2 H2O [in] => 2 plastoquinol + 4 H+ [in] + dioxygen [in] (EC 1.10.3.9)
   enzyme: photosystem II, encoded by LSAT_1_V5_GN_4_51841, LSAT_1_V5_GN_2_51020, LSAT_1_V5_GN_2_128220, LSAT_1_V5_GN_4_50801, LSAT_1_V5_GN_2_3220, LSAT_1_V5_GN_4_147801, LSAT_1_V5_GN_5_50320, LSAT_1_V5_GN_5_861, LSAT_1_V5_GN_4_102120, LSAT_1_V5_GN_4_147781, LSAT_1_V5_GN_5_157760, LSAT_1_V5_GN_5_881, LSAT_1_V5_GN_0_22661, LSAT_1_V5_GN_6_96860, LSAT_1_V5_GN_6_116481, LSAT_1_V5_GN_7_65241, LSAT_1_V5_GN_9_51020, LSAT_1_V5_GN_6_19721, LSAT_1_V5_GN_6_93660, LSAT_1_V5_GN_6_96820, LSAT_1_V5_GN_6_10880, LSAT_1_V5_GN_7_82620, LSAT_1_V5_GN_7_18280, LSAT_1_V5_GN_7_34960, LSAT_1_V5_GN_7_5761, LSAT_1_V5_GN_3_99281, LSAT_1_V5_GN_0_46221, LSAT_1_V5_GN_1_6901, LSAT_1_V5_GN_3_45960, LSAT_1_V5_GN_1_27981, LSAT_1_V5_GN_3_104200, LSAT_1_V5_GN_1_49020, LSAT_1_V5_GN_1_75781, LSAT_1_V5_GN_1_38741, LSAT_1_V5_GN_3_53040, LSAT_1_V5_GN_1_88080, LSAT_1_V5_GN_3_101441, LSAT_1_V5_GN_3_101461, LSAT_1_V5_GN_1_6881, LSAT_1_V5_GN_9_48361, LSAT_1_V5_GN_4_5440, LSAT_1_V5_GN_8_11001, LSAT_1_V5_GN_9_51000, LSAT_1_V5_GN_9_50921, LSAT_1_V5_GN_8_1941, LSAT_1_V5_GN_0_8080, LSAT_1_V5_GN_8_77880, LSAT_1_V5_GN_8_55901, LSAT_1_V5_GN_9_9761, LSAT_1_V5_GN_4_102100, LSAT_1_V5_GN_8_133980, LSAT_1_V5_GN_4_128060, LSAT_1_V5_GN_2_34800, LSAT_1_V5_GN_2_50780, LSAT_1_V5_GN_4_58161, LSAT_1_V5_GN_4_135460
2. a plastoquinol + 2 oxidized plastocyanin [in] + 2 H+ [out] => a plastoquinone + 4 H+ [in] + 2 reduced plastocyanin [in] (EC 7.1.1.6)
   enzyme: plastoquinol-plastocyanin reductase, encoded by LSAT_1_V5_GN_2_43880, LSAT_1_V5_GN_5_95781, LSAT_1_V5_GN_5_90060, LSAT_1_V5_GN_5_170261, LSAT_1_V5_GN_5_50360, LSAT_1_V5_GN_7_105940, LSAT_1_V5_GN_9_51020, LSAT_1_V5_GN_7_100661, LSAT_1_V5_GN_0_5321, LSAT_1_V5_GN_7_110220, LSAT_1_V5_GN_1_38720, LSAT_1_V5_GN_3_113220, LSAT_1_V5_GN_3_85721
3. hν [cytosol] + a reduced plastocyanin [in] + an oxidized ferredoxin [iron-sulfur] cluster [out] => an oxidized plastocyanin [in] + a reduced ferredoxin [iron-sulfur] cluster [out] (EC 1.97.1.12)
   enzyme: photosystem I, encoded by LSAT_1_V5_GN_2_15621, LSAT_1_V5_GN_4_147760, LSAT_1_V5_GN_4_147740, LSAT_1_V5_GN_5_381, LSAT_1_V5_GN_6_37081, LSAT_1_V5_GN_5_152640, LSAT_1_V5_GN_5_80221, LSAT_1_V5_GN_5_152620, LSAT_1_V5_GN_4_44821, LSAT_1_V5_GN_5_130901, LSAT_1_V5_GN_6_54141, LSAT_1_V5_GN_7_115161, LSAT_1_V5_GN_6_79200, LSAT_1_V5_GN_7_32001, LSAT_1_V5_GN_7_85921, LSAT_1_V5_GN_7_38301, LSAT_1_V5_GN_1_110661, LSAT_1_V5_GN_1_14180, LSAT_1_V5_GN_1_88101, LSAT_1_V5_GN_1_5820, LSAT_1_V5_GN_1_10061, LSAT_1_V5_GN_1_128040, LSAT_1_V5_GN_3_84981, LSAT_1_V5_GN_1_88121, LSAT_1_V5_GN_1_110681, LSAT_1_V5_GN_8_6001, LSAT_1_V5_GN_8_98481, LSAT_1_V5_GN_8_6021, LSAT_1_V5_GN_8_105461, LSAT_1_V5_GN_9_16861, LSAT_1_V5_GN_8_5981, LSAT_1_V5_GN_8_91180, LSAT_1_V5_GN_8_26541
4. NADP+ [out] + H+ [out] + 2 reduced ferredoxin [iron-sulfur] cluster [out] <=> 2 oxidized ferredoxin [iron-sulfur] cluster [out] + NADPH [out] (EC 1.18.1.2)
   enzyme: ferredoxin-NADP+ reductase, encoded by LSAT_1_V5_GN_5_67180, LSAT_1_V5_GN_3_73300

Genes (103): LSAT_1_V5_GN_4_51841, LSAT_1_V5_GN_2_51020, LSAT_1_V5_GN_2_128220, LSAT_1_V5_GN_4_50801, LSAT_1_V5_GN_2_3220, LSAT_1_V5_GN_4_147801, LSAT_1_V5_GN_5_50320, LSAT_1_V5_GN_5_861, LSAT_1_V5_GN_4_102120, LSAT_1_V5_GN_4_147781, LSAT_1_V5_GN_5_157760, LSAT_1_V5_GN_5_881, LSAT_1_V5_GN_0_22661, LSAT_1_V5_GN_6_96860, LSAT_1_V5_GN_6_116481, LSAT_1_V5_GN_7_65241, LSAT_1_V5_GN_9_51020, LSAT_1_V5_GN_6_19721, LSAT_1_V5_GN_6_93660, LSAT_1_V5_GN_6_96820, LSAT_1_V5_GN_6_10880, LSAT_1_V5_GN_7_82620, LSAT_1_V5_GN_7_18280, LSAT_1_V5_GN_7_34960, LSAT_1_V5_GN_7_5761, LSAT_1_V5_GN_3_99281, LSAT_1_V5_GN_0_46221, LSAT_1_V5_GN_1_6901, LSAT_1_V5_GN_3_45960, LSAT_1_V5_GN_1_27981, LSAT_1_V5_GN_3_104200, LSAT_1_V5_GN_1_49020, LSAT_1_V5_GN_1_75781, LSAT_1_V5_GN_1_38741, LSAT_1_V5_GN_3_53040, LSAT_1_V5_GN_1_88080, LSAT_1_V5_GN_3_101441, LSAT_1_V5_GN_3_101461, LSAT_1_V5_GN_1_6881, LSAT_1_V5_GN_9_48361, LSAT_1_V5_GN_4_5440, LSAT_1_V5_GN_8_11001, LSAT_1_V5_GN_9_51000, LSAT_1_V5_GN_9_50921, LSAT_1_V5_GN_8_1941, LSAT_1_V5_GN_0_8080, LSAT_1_V5_GN_8_77880, LSAT_1_V5_GN_8_55901, LSAT_1_V5_GN_9_9761, LSAT_1_V5_GN_4_102100, LSAT_1_V5_GN_8_133980, LSAT_1_V5_GN_4_128060, LSAT_1_V5_GN_2_34800, LSAT_1_V5_GN_2_50780, LSAT_1_V5_GN_4_58161, LSAT_1_V5_GN_4_135460, LSAT_1_V5_GN_2_43880, LSAT_1_V5_GN_5_95781, LSAT_1_V5_GN_5_90060, LSAT_1_V5_GN_5_170261, LSAT_1_V5_GN_5_50360, LSAT_1_V5_GN_7_105940, LSAT_1_V5_GN_7_100661, LSAT_1_V5_GN_0_5321, LSAT_1_V5_GN_7_110220, LSAT_1_V5_GN_1_38720, LSAT_1_V5_GN_3_113220, LSAT_1_V5_GN_3_85721, LSAT_1_V5_GN_2_15621, LSAT_1_V5_GN_4_147760, LSAT_1_V5_GN_4_147740, LSAT_1_V5_GN_5_381, LSAT_1_V5_GN_6_37081, LSAT_1_V5_GN_5_152640, LSAT_1_V5_GN_5_80221, LSAT_1_V5_GN_5_152620, LSAT_1_V5_GN_4_44821, LSAT_1_V5_GN_5_130901, LSAT_1_V5_GN_6_54141, LSAT_1_V5_GN_7_115161, LSAT_1_V5_GN_6_79200, LSAT_1_V5_GN_7_32001, LSAT_1_V5_GN_7_85921, LSAT_1_V5_GN_7_38301, LSAT_1_V5_GN_1_110661, LSAT_1_V5_GN_1_14180, LSAT_1_V5_GN_1_88101, LSAT_1_V5_GN_1_5820, LSAT_1_V5_GN_1_10061, LSAT_1_V5_GN_1_128040, LSAT_1_V5_GN_3_84981, LSAT_1_V5_GN_1_88121, LSAT_1_V5_GN_1_110681, LSAT_1_V5_GN_8_6001, LSAT_1_V5_GN_8_98481, LSAT_1_V5_GN_8_6021, LSAT_1_V5_GN_8_105461, LSAT_1_V5_GN_9_16861, LSAT_1_V5_GN_8_5981, LSAT_1_V5_GN_8_91180, LSAT_1_V5_GN_8_26541, LSAT_1_V5_GN_5_67180, LSAT_1_V5_GN_3_73300

This is the pathway photosynthesis light reactions

Identifier: PWY-101
Pathway class: Electron Transfer Chains; Photosynthesis
Part of: oxygenic photosynthesis
Expected taxonomic range: Cyanobacteriota; Dictyochophyceae; Glaucocystophyceae; Chlorarachniophyceae; Raphidophyceae; Eustigmatophyceae; Dinophyceae; Chromerida; Bacillariophyta; Cryptophyta; Haptophyceae; Xanthophyceae; Chlorophyta; Euglenozoa; Rhodophyta; Phaeophyceae; Chrysophyceae; Bacteria; Viridiplantae
Evidence in the reference record: experimental

Summary (from the reference record of this pathway):
Photosynthesis is composed of two processes, the light reactions and the dark reactions. The light reactions take place in the two photosystems - photosystem I and photosystem II, where light energy is harvested and is used to power the transfer of electrons from water, via a series of electron donors and acceptors, to the final acceptor NADP+, which is reduced to NADPH. The NADPH generated by the light reactions is used for sugar synthesis in the dark reactions. The light reactions also generate a proton motive force across the thylakoid membrane, and the proton gradient is used to synthesize ATP. There are two general chemical reactions involved in the light reactions: water oxidation in photosystem II, and NADP reduction in photosystem I. Both of the photosystems are large multiprotein complexes contained within the thylakoid membranes of all types of plants, algae and cyanobacteria, and both photosystems capture the light by means of large antennae systems, consisting of chlorophylls and carotenoids. Photosystem II (PSII) utilizes solar energy for splitting water molecules, and transfers the electrons obtained from the water molecule via an electron transfer chain that ends with a plastoquinone. The excitation of the photosystem II reaction center (RC) via light absorption by chlorophylls in the antenna drives the transfer of a very high potential electron from the cluster of four chlorophylls bound to the D1- and D2-proteins (known as P680) to a pheophytin acceptor, resulting in a P680* radical. The radical transfers the electron to a firmly bound a plastoquinone (PQ) called QA, which transfers it to a second, not firmly bound PQ, called QB. When QB is fully reduced and protonated to PLASTOQUINOL-1 (PQH2) form, it diffuses from the QB-binding site into the lipid matrix of the membrane (for more information see photosystem II). The path between the two photosystems is not direct. The QB plastoquinone first transfers the electrons to a third complex, the plastoquinol--plastocyanin reductase (better known as the cytochrome b6f complex monomer), where the electrons are transferred to the protein plastocyanin. Finally plastocyanin travels to photosystem I, and delivers the electrons to one of its components, P700, which is located on the inside of the thylakoids (the lumen). photosystem I (PS I) catalyzes the light driven electron transfer from plastocyanin to a ferredoxin, which is on the stromal side of the membrane. As in photosystem II, photosystem I performs both light capturing and electron transfer. The light capturing is performed by the large antenna system that consists of 90 antenna chlorophylls and 22 carotenoids. The electron transport chain consists of six chlorophylls, two phylloquinones and three [4Fe-4S] iron-sulfur clusters. The electron transfer chain of PS I starts with P700, a heterodimer of a chlorophyll a and a chlorophyll a' (the C13 epimer of chlorophyll a). As in photosystem II, a high energy electron is removed from P700 after excitation by light, and that electron is transferred through the system. The role of the electron delivered from photosystem II by plastocyanin is to re-reduce P700. From P700 the electron is transferred stepwise to A (a chlorophyll a molecule), A0 (another chlorophyll a molecule), A1 (a phylloquinone molecule) and then through three 4Fe4S clusters, named FX, FA and FB. From the terminal 4Fe4S cluster, FB, the electron is transferred to the 2Fe2S cluster of a ferredoxin, which leaves photosystem I and transfers the electron to the ferredoxin-NADP oxidoreductase (EC 1.18.1.2), where NADP+ is finally reduced to NADPH. Under conditions of iron limitation, a flavodoxin may replace the ferredoxin [PMID 15977059]. Cyanobacterial PS I can exist in both trimeric and monomeric forms. The trimeric form has been shown to be the prominent oligomeric state at low light intensity. The monomeric unit of PSI from Synechococcus elongatus consists of 12 protein subunits, to which 127 cofactors are non-covalently bound. Some components of photosystem I and photosystem II in plants are different from those in photosynthetic microbes.
